AGORA2 Subdoligranulum sp 4 3 54A2FAA: Citric acid cycle
Organism: Subdoligranulum sp 4 3 54A2FAA
14 reactions and 7 genes.

- Citrate <=> cis-Aconitate + H2O in the cytosol. aconitase (half-reaction A, Citrate hydro-lyase) (EC 4.2.1.3), encoded by unknown gene and HMPREF1032_RS16830.
- cis-Aconitate + H2O <=> Isocitrate in the cytosol. aconitase (half-reaction B, Isocitrate hydro-lyase) (EC 4.2.1.3), encoded by unknown gene and HMPREF1032_RS16830.
- Isocitrate + NAD+ <=> 2-Oxoglutarate + CO2 + NADH in the cytosol. isocitrate dehydrogenase NAD (EC 1.1.1.41), no gene assigned.
- Isocitrate + NADP+ <=> 2-Oxoglutarate + CO2 + NADPH in the cytosol. isocitrate dehydrogenase (NADP) (EC 1.1.1.42), no gene assigned.
- Citrate + CoA + H+ <=> Acetyl-CoA + H2O + Oxaloacetate in the cytosol. Oxaloacetate synthase, reversible (EC 2.3.3.1, 2.3.3.3, 4.1.3.7), encoded by HMPREF1032_RS08585 or HMPREF1032_RS01255.
- L-malate + NAD+ <=> H+ + NADH + Oxaloacetate in the cytosol. Malate Dehydrogenase (EC 1.1.1.299, 1.1.1.37), no gene assigned.
- ATP + Oxaloacetate <=> ADP + CO2 + Phosphoenolpyruvate in the cytosol. phosphoenolpyruvate carboxykinase (EC 4.1.1.49), no gene assigned.
- FADH2 + Ubiquinone-8 <=> FAD + Ubiquinol-8 in the cytosol. succinate dehyrdogenase (EC 1.3.99.1), encoded by HMPREF1032_RS00740 and unknown gene.
- Fumarate + Menaquinol 8 => Menaquinone 8 + Succinate in the cytosol. fumarate reductase (EC 1.3.99.1), encoded by HMPREF1032_RS00740 or unknown genes and HMPREF1032_RS13905 and unknown genes and HMPREF1032_RS00740).
- FAD + Succinate <=> FADH2 + Fumarate in the cytosol. succinate dehydrogenase (EC 1.3.5.2), encoded by (unknown gene and HMPREF1032_RS00740 and unknown gene) or HMPREF1032_RS13905.
- 2-Demethylmenaquinol 8 + Fumarate => 2-Demethylmenaquinone 8 + Succinate in the cytosol. fumarate reductase (EC 1.3.99.1), encoded by HMPREF1032_RS00740 or unknown genes and HMPREF1032_RS13905 and unknown genes or (HMPREF1032_RS00740 and unknown gene).
- Ubiquinone-8 + Succinate => Fumarate + Ubiquinol-8 in the cytosol. succinate dehydrogenase (irreversible) (EC 1.3.5.2), encoded by HMPREF1032_RS00740 or (unknown gene and HMPREF1032_RS13905 and unknown genes and HMPREF1032_RS00740).
- Fumarate + Ubiquinol-8 => Ubiquinone-8 + Succinate in the cytosol. fumarate reductase (EC 1.3.99.1), no gene assigned.
- Fumarate + H2O <=> L-malate in the cytosol. Fumarase (EC 4.2.1.2), encoded by HMPREF1032_RS14675 or HMPREF1032_RS14680.